# C.cajan_15164 targets

Organism: Cajanus cajan
Source: PlantRegMap
Method: promoter motif matches that lie in conserved elements or pass the FunTFBS conservation filter

Targets with a functional binding site (FunTFBS) (6):
C.cajan_42906, C.cajan_31002, C.cajan_16791, C.cajan_00177, C.cajan_38765, C.cajan_18592

Targets with a motif in a conserved element (60):
C.cajan_42442, C.cajan_20700, C.cajan_04426, C.cajan_17137, C.cajan_28829, C.cajan_04356, C.cajan_00323, C.cajan_31773, C.cajan_41093, C.cajan_13634, C.cajan_04777, C.cajan_24006, C.cajan_24232, C.cajan_23017, C.cajan_28945, C.cajan_04521, C.cajan_45098, C.cajan_03635, C.cajan_21252, C.cajan_26165, C.cajan_30719, C.cajan_24212, C.cajan_08038, C.cajan_26220, C.cajan_04101,
C.cajan_22915, C.cajan_07666, C.cajan_14462, C.cajan_09461, C.cajan_16380, C.cajan_02971, C.cajan_37922, C.cajan_20939, C.cajan_14585, C.cajan_26602, C.cajan_07170, C.cajan_06817, C.cajan_31360, C.cajan_07167, C.cajan_36944, C.cajan_04764, C.cajan_21253, C.cajan_21834, C.cajan_09537, C.cajan_23120, C.cajan_13807, C.cajan_26347, C.cajan_00424, C.cajan_28071, C.cajan_30707,
C.cajan_09477, C.cajan_21560, C.cajan_31370, C.cajan_31734, C.cajan_04327, C.cajan_16305, C.cajan_06969, C.cajan_21436, C.cajan_15678, C.cajan_24794
